DTTP biosynthesis in Lentibacter algarum

Class: Pyrimidine metabolism. Proteins placed by automatic annotation (unreviewed entries).

Member: thymidylate synthase (FAD) (EC 2.1.1.148). Genes: thyX (SAMN05444486_101909, A0A1H3I8R2)
  dUMP + (6R)-5,10-methylene-5,6,7,8-tetrahydrofolate + NADPH + H(+) = dTMP + (6S)-5,6,7,8-tetrahydrofolate + NADP(+) [RHEA:29043]
